One subsystem of EMBL GEMs Chloroflexus aggregans DSM 9485, a genome-scale metabolic model of Chloroflexus aggregans DSM 9485: 5 reactions and 4 genes.
The model file names no subsystems; reactions are grouped by the subsystem or pathway that their identifiers have in BiGG, VMH, KEGG or MetaCyc, so a group may be only a fragment of its pathway.

1. DCTP deaminase, EC 3.5.4.13
   CTP + H+ + H2O → Ammonium + UTP  (cytosol)
   Genes: WP_015941177.1

2. Pyrimidine-nucleoside phosphorylase (cytosine), EC 2.4.2.2
   Cytosine + Alpha-D-Ribose 1-phosphate → Cytidine + Phosphate  (cytosol)
   Genes: WP_041471118.1

3. ITP:cytidine 5'-phosphotransferase, EC 2.7.1.48
   Cytidine + ITP → CMP + H+ + IDP  (cytosol)
   Genes: WP_012616656.1

4. Pyruvate kinase(5), EC 2.7.1.40
   H+ + IDP + Phosphoenolpyruvate → ITP + Pyruvate  (cytosol)
   Genes: WP_012615624.1

5. Uridine kinase (ITP:Uridine), EC 2.7.1.48
   ITP + Uridine → H+ + IDP + UMP  (cytosol)
   Genes: WP_012616656.1

Subsystem: Pyrimidine metabolism